Tetrahydrobiopterin biosynthesis in Coemansia reversa NRRL 1564

Class: Cofactor biosynthesis. Proteins placed by automatic annotation (unreviewed entries).

Other members. Genes: COEREDRAFT_44281 (A0A2G5B9H9)
